L-phenylalanine biosynthesis in Legionella israelensis

Class: Amino-acid biosynthesis. Proteins placed by automatic annotation (unreviewed entries).

Sub-pathway: phenylpyruvate from prephenate
Step 1 of 1: prephenate dehydratase (EC 4.2.1.51). Genes: Lisr_2245 (A0A0W0V6T8)
  prephenate + H(+) = 3-phenylpyruvate + CO2 + H2O [RHEA:21648]
